LPS lipid A biosynthesis in Comamonas terrigena

Class: Bacterial outer membrane biogenesis. Proteins placed by automatic annotation (unreviewed entries).

Member: UDP-N-acetylglucosamine diphosphorylase (EC 2.7.7.23); glucosamine-1-phosphate N-acetyltransferase (EC 2.3.1.157). Genes: glmU (CRM82_05565, A0A2A7US92)
  N-acetyl-alpha-D-glucosamine 1-phosphate + UTP + H(+) = UDP-N-acetyl-alpha-D-glucosamine + diphosphate [RHEA:13509]
  alpha-D-glucosamine 1-phosphate + acetyl-CoA = N-acetyl-alpha-D-glucosamine 1-phosphate + CoA + H(+) [RHEA:13725]
Member: UDP-3-O-(3-hydroxymyristoyl)glucosamine N-acyltransferase (EC 2.3.1.191). Genes: lpxD (CRM82_09610, A0A2A7UUB1)
  a UDP-3-O-[(3R)-3-hydroxyacyl]-alpha-D-glucosamine + a (3R)-hydroxyacyl-[ACP] = a UDP-2-N,3-O-bis[(3R)-3-hydroxyacyl]-alpha-D-glucosamine + holo-[ACP] + H(+) [RHEA:53836]
Member: lipid-A-disaccharide synthase (EC 2.4.1.182). Genes: lpxB (CRM82_09625, A0A2A7UUD7)
  a lipid X + a UDP-2-N,3-O-bis[(3R)-3-hydroxyacyl]-alpha-D-glucosamine = a lipid A disaccharide + UDP + H(+) [RHEA:67828]
